Pyridoxal phosphate biosynthesis in Aquaspirillum LM1

Genome GCF_002002905.1 (Betaproteobacteria); 5 of 8 orthologous groups present.

- PdxB, 4-phosphoerythronate dehydrogenase (COG1052; EC 1.1.1.290): BXU06_RS12645 (WP_077300200.1, 315 aa)
  4-phospho-D-erythronate + NAD(+) = (R)-3-hydroxy-2-oxo-4-phosphooxybutanoate + NADH + H(+)
- dxs, Deoxyxylulose-5-phosphate synthase (COG1154; EC 2.2.1.7): BXU06_RS07810 (WP_077298406.1, 626 aa)
  D-glyceraldehyde 3-phosphate + pyruvate + H(+) = 1-deoxy-D-xylulose 5-phosphate + CO2
- pdxA, 4-hydroxy-L-threonine phosphate dehydrogenase PdxA (COG1995; EC 1.1.1.262): BXU06_RS00630 (WP_077296029.1, 327 aa)
  4-(phosphooxy)-L-threonine + NAD(+) = 3-amino-2-oxopropyl phosphate + CO2 + NADH
- pdxJ, Pyridoxine 5'-phosphate synthase PdxJ (COG0854; EC 2.6.99.2): BXU06_RS04425 (WP_077297197.1, 244 aa)
  3-amino-2-oxopropyl phosphate + 1-deoxy-D-xylulose 5-phosphate = pyridoxine 5'-phosphate + phosphate + 2 H2O + H(+)
- pdxH, Pyridoxine/pyridoxamine 5'-phosphate oxidase (COG0259; EC 1.4.3.5): BXU06_RS07370 (WP_077302736.1, 212 aa)
  (1) pyridoxamine 5'-phosphate + O2 + H2O = pyridoxal 5'-phosphate + H2O2 + NH4(+). (2) pyridoxine 5'-phosphate + O2 = pyridoxal 5'-phosphate + H2O2
Not found in this genome: pdxK (COG2240), SNZ1 (COG0214), SNZ2 (COG0311)
